One subsystem of AGORA2 Numidum massiliense mt3, a genome-scale metabolic model of Numidum massiliense mt3, version 2.01: 4 reactions and 4 genes.
Reactions are grouped by the subsystem they have in other AGORA2 strains.

- 4-Aminobutanal + H2O + NAD+ → 4-Aminobutanoate + 2 H+ + NADH in the cytoplasm. Aminobutyraldehyde Dehydrogenase (EC 1.2.1.-, 1.2.1.19, 1.2.1.3), encoded by BN1247_RS03965 or BN1247_RS07895 or BN1247_RS11335. Rhea 19108; KEGG R02549; MetaNetX MNXR95191.
- 4-Aminobutanal + H2O + NADP+ ⇌ 4-Aminobutanoate + 2 H+ + NADPH in the cytoplasm. 4-Aminobutyraldehyde:nad[c]+ oxidoreductase (EC 1.2.1.3), encoded by BN1247_RS03965 or BN1247_RS11335 or BN1247_RS07895. MetaNetX MNXR14923.
- L-aspartate + H+ → beta-alanine + CO2 in the cytoplasm. Aspartate 1-Decarboxylase (EC 4.1.1.11, 4.1.1.15), encoded by BN1247_RS06465. Rhea 19500; KEGG R00489; MetaNetX MNXR96077.
- beta-Aminopropion aldehyde + H2O + NAD+ → beta-alanine + 2 H+ + NADH in the cytoplasm. Beta-Aminopropion Aldehyde:NAD+ Oxidoreductase, encoded by BN1247_RS03965 or BN1247_RS11335 or BN1247_RS07895. MetaNetX MNXR95891.

Subsystem: Beta-alanine metabolism